Organism: Clavibacter tessellarius. Proteins placed by automatic annotation (unreviewed entries).

Sub-pathway: CDP-diacylglycerol from sn-glycerol 3-phosphate
Step 3 of 3: phosphatidate cytidylyltransferase (EC 2.7.7.41). Genes: B5P24_13760 (A0A225CJS7)
  a 1,2-diacyl-sn-glycero-3-phosphate + CTP + H(+) = a CDP-1,2-diacyl-sn-glycerol + diphosphate [RHEA:16229]

Pathway: CDP-diacylglycerol biosynthesis (phospholipid metabolism) in Clavibacter tessellarius.
